# Protein biosynthesis > mRNA quality control > Exon Junction complex (EJC) > core components > component Magoh

Organism: Coffea canephora
Source: MapMan bin assignment (PLAZA 5.0)

Genes assigned to this bin (1):
- Cc02_g04830

Identifier: 17.3.1.1.2
Parent bin: Protein biosynthesis > mRNA quality control > Exon Junction complex (EJC) > core components
